Organism: Arthrobacter woluwensis. Proteins placed by automatic annotation (unreviewed entries).

Member: tRNA (guanine(46)-N(7))-methyltransferase (EC 2.1.1.33). Genes: trmB (SAMN04489745_0792, A0A1H4KTG5)
  guanosine(46) in tRNA + S-adenosyl-L-methionine = N(7)-methylguanosine(46) in tRNA + S-adenosyl-L-homocysteine [RHEA:42708]

Pathway: N(7)-methylguanine-tRNA biosynthesis (trna modification) in Arthrobacter woluwensis.
